IMP biosynthesis via de novo pathway in Duganella sacchari

Class: Purine metabolism. Proteins placed by automatic annotation (unreviewed entries).

Sub-pathway: IMP from 5-formamido-1-(5-phospho-D-ribosyl)imidazole-4-carboxamide
Step 1 of 1: IMP cyclohydrolase (EC 3.5.4.10); phosphoribosylaminoimidazolecarboxamide formyltransferase (EC 2.1.2.3). Genes: purH (SAMN05192549_11539, A0A1M7R9I3)
  IMP + H2O = 5-formamido-1-(5-phospho-D-ribosyl)imidazole-4-carboxamide [RHEA:18445]
  (6R)-10-formyltetrahydrofolate + 5-amino-1-(5-phospho-beta-D-ribosyl)imidazole-4-carboxamide = 5-formamido-1-(5-phospho-D-ribosyl)imidazole-4-carboxamide + (6S)-5,6,7,8-tetrahydrofolate [RHEA:22192]

Sub-pathway: N(1)-(5-phospho-D-ribosyl)glycinamide from 5-phospho-alpha-D-ribose 1-diphosphate
Step 1 of 2: amidophosphoribosyltransferase (EC 2.4.2.14). Genes: purF (SAMN05192549_101504, A0A1M7IHT9)
  5-phospho-beta-D-ribosylamine + L-glutamate + diphosphate = 5-phospho-alpha-D-ribose 1-diphosphate + L-glutamine + H2O [RHEA:14905]
Step 2 of 2: phosphoribosylamine--glycine ligase (EC 6.3.4.13). Genes: purD (SAMN05192549_11833, A0A1M7RC34)
  5-phospho-beta-D-ribosylamine + glycine + ATP = N(1)-(5-phospho-beta-D-ribosyl)glycinamide + ADP + phosphate + H(+) [RHEA:17453]

Sub-pathway: N(2)-formyl-N(1)-(5-phospho-D-ribosyl)glycinamide from N(1)-(5-phospho-D-ribosyl)glycinamide (10-formyl THF route)
Step 1 of 1: phosphoribosylglycinamide formyltransferase 1 (EC 2.1.2.2). Genes: purN (SAMN05192549_11160, A0A1M7R654)
  N(1)-(5-phospho-beta-D-ribosyl)glycinamide + (6R)-10-formyltetrahydrofolate = N(2)-formyl-N(1)-(5-phospho-beta-D-ribosyl)glycinamide + (6S)-5,6,7,8-tetrahydrofolate + H(+) [RHEA:15053]

Sub-pathway: N(2)-formyl-N(1)-(5-phospho-D-ribosyl)glycinamide from N(1)-(5-phospho-D-ribosyl)glycinamide (formate route)
Step 1 of 1: phosphoribosylglycinamide formyltransferase 2 (EC 6.3.1.21). Genes: purT (SAMN05192549_102350, A0A1M7L6M4)
  N(1)-(5-phospho-beta-D-ribosyl)glycinamide + formate + ATP = N(2)-formyl-N(1)-(5-phospho-beta-D-ribosyl)glycinamide + ADP + phosphate + H(+) [RHEA:24829]

Sub-pathway: 5-amino-1-(5-phospho-D-ribosyl)imidazole from N(2)-formyl-N(1)-(5-phospho-D-ribosyl)glycinamide
Step 1 of 2: phosphoribosylformylglycinamidine synthase (EC 6.3.5.3). Genes: purL (SAMN05192549_102104, A0A1M7KH34)
  N(2)-formyl-N(1)-(5-phospho-beta-D-ribosyl)glycinamide + L-glutamine + ATP + H2O = 2-formamido-N(1)-(5-O-phospho-beta-D-ribosyl)acetamidine + L-glutamate + ADP + phosphate + H(+) [RHEA:17129]
Step 2 of 2: phosphoribosylformylglycinamidine cyclo-ligase (EC 6.3.3.1). Genes: purM (SAMN05192549_106226, A0A1M7Q5L7)
  2-formamido-N(1)-(5-O-phospho-beta-D-ribosyl)acetamidine + ATP = 5-amino-1-(5-phospho-beta-D-ribosyl)imidazole + ADP + phosphate + H(+) [RHEA:23032]

Sub-pathway: 5-amino-1-(5-phospho-D-ribosyl)imidazole-4-carboxylate from 5-amino-1-(5-phospho-D-ribosyl)imidazole (N5-CAIR route)
Step 1 of 2: 5-(carboxyamino)imidazole ribonucleotide synthase (EC 6.3.4.18). Genes: purK (SAMN05192549_106258, A0A1M7Q792)
  5-amino-1-(5-phospho-beta-D-ribosyl)imidazole + hydrogencarbonate + ATP = 5-carboxyamino-1-(5-phospho-D-ribosyl)imidazole + ADP + phosphate + 2 H(+) [RHEA:19317]
Step 2 of 2: 5-(carboxyamino)imidazole ribonucleotide mutase (EC 5.4.99.18). Genes: purE (SAMN05192549_106257, A0A1M7Q6K0)
  5-carboxyamino-1-(5-phospho-D-ribosyl)imidazole + H(+) = 5-amino-1-(5-phospho-D-ribosyl)imidazole-4-carboxylate [RHEA:13193]

Sub-pathway: 5-amino-1-(5-phospho-D-ribosyl)imidazole-4-carboxamide from 5-amino-1-(5-phospho-D-ribosyl)imidazole-4-carboxylate
Step 1 of 2: phosphoribosylaminoimidazolesuccinocarboxamide synthase (EC 6.3.2.6). Genes: purC (SAMN05192549_106256, A0A1M7Q6M7)
  5-amino-1-(5-phospho-D-ribosyl)imidazole-4-carboxylate + L-aspartate + ATP = (2S)-2-[5-amino-1-(5-phospho-beta-D-ribosyl)imidazole-4-carboxamido]succinate + ADP + phosphate + 2 H(+) [RHEA:22628]
Step 2 of 2: adenylosuccinate lyase (EC 4.3.2.2). Genes: SAMN05192549_10649 (A0A1M7Q0M8)
  (2S)-2-[5-amino-1-(5-phospho-beta-D-ribosyl)imidazole-4-carboxamido]succinate = 5-amino-1-(5-phospho-beta-D-ribosyl)imidazole-4-carboxamide + fumarate [RHEA:23920]
  N(6)-(1,2-dicarboxyethyl)-AMP = fumarate + AMP [RHEA:16853]

Sub-pathway: formate from 10-formyl-5,6,7,8-tetrahydrofolate
Step 1 of 1: formyltetrahydrofolate deformylase (EC 3.5.1.10). Genes: purU (SAMN05192549_107172, A0A1M7QJW3)
  (6R)-10-formyltetrahydrofolate + H2O = (6S)-5,6,7,8-tetrahydrofolate + formate + H(+) [RHEA:19833]
